Organism: Xylophilus rhododendri. Proteins placed by automatic annotation (unreviewed entries).

Sub-pathway: GMP from XMP (L-Gln route)
Step 1 of 1: GMP synthase (glutamine-hydrolyzing) (EC 6.3.5.2). Genes: guaA (GT347_01585, A0A857IZ98)
  XMP + L-glutamine + ATP + H2O = GMP + L-glutamate + AMP + diphosphate + 2 H(+) [RHEA:11680]

Pathway: GMP biosynthesis (purine metabolism) in Xylophilus rhododendri.
